Quorum sensing - Salinicola sp. JS01
KEGG pathway sajs02024
Organism: Salinicola sp. JS01 (Prokaryotes > Bacteria > other Gammaproteobacteria > Salinicola)
The steps and any description are KEGG's general ones. This genome's genes are matched to them by orthology.
Class: Cellular Processes > Cellular community - prokaryotes

Quorum sensing (QS) is a regulatory system that allows bacteria to share information about cell density and adjust gene expression accordingly. All QS bacteria produce and release chemical signal molecules called autoinducers (AIs) that increase in concentration as a function of cell density. The most commonly studied AIs belong to one of the following three categories: acylated homoserine lactones, also referred to as AI-1, used by Gram-negative bacteria; peptide signals, used by Gram-positive bacteria; and AI-2, used by both Gram-negative and Gram-positive bacteria. QS can be divided into at least 4 steps: production of AIs by the bacterial cell; release of AIs, either actively or passively, into the surrounding environment; recognition of AIs by specific receptors; and leading to changes in gene regulation once they exceed a threshold concentration. The processes controlled by QS include virulence, competence, conjugation, antibiotic production, motility, sporulation, and biofilm formation.

Interactions and regulation (reference wiring, genes placed by orthology):
* Key: -> activation, -| inhibition, => induced expression, =| repressed expression, --- binding, -+- dissociation, ..> indirect effect, -/- lost interaction, ... state change.
* QO259_11890 [qseC] -> glrR (phosphorylation)
* QO259_13890 [glrK] -> glrR (phosphorylation)
* luxS/QO259_17510 [luxS] is linked to R-THMF (relation type not given)

Genes:
* ribA (QO259_05195): GTP cyclohydrolase II RibA [K01497; EC 3.5.4.25]
* ribA (QO259_19540): GTP cyclohydrolase II [K01497; EC 3.5.4.25]
* QO259_07635: 3-deoxy-7-phosphoheptulonate synthase [K01626; EC 2.5.1.54]
* QO259_14350: 3-deoxy-7-phosphoheptulonate synthase [K01626; EC 2.5.1.54]
* trpE (QO259_06955): anthranilate synthase component I [K01657; EC 4.1.3.27]
* QO259_05315: aminodeoxychorismate/anthranilate synthase component II [K01658; EC 4.1.3.27]
* QO259_06595: AMP-binding protein [K01897; EC 6.2.1.3]
* QO259_12970: AMP-binding protein [K01897; EC 6.2.1.3]
* QO259_15090: ABC transporter ATP-binding protein [K01995]
* QO259_15845: ABC transporter ATP-binding protein [K01995]
* QO259_15085: ABC transporter ATP-binding protein [K01996]
* QO259_15850: ABC transporter ATP-binding protein [K01996]
* QO259_15100: branched-chain amino acid ABC transporter permease [K01997]
* QO259_15855: branched-chain amino acid ABC transporter permease [K01997]
* QO259_15095: branched-chain amino acid ABC transporter permease [K01998]
* QO259_15860: branched-chain amino acid ABC transporter permease [K01998]
* QO259_15105: branched-chain amino acid ABC transporter substrate-binding protein [K01999]
* QO259_15865: ABC transporter substrate-binding protein [K01999]
* QO259_04505: extracellular solute-binding protein [K02055]
* flhC (QO259_09180): flagellar transcriptional activator FlhC [K02402]
* flhD (QO259_09185): flagellar transcriptional activator FlhD [K02403]
* secA (QO259_06310): preprotein translocase subunit SecA [K03070; EC 7.4.2.8]
* secB (QO259_19220): preprotein translocase subunit SecB [K03071]
* secE (QO259_00060): preprotein translocase subunit SecE [K03073]
* secG (QO259_20085): preprotein translocase subunit SecG [K03075]
* secY (QO259_00225): preprotein translocase subunit SecY [K03076]
* ffh (QO259_02380): signal recognition particle protein [K03106; EC 3.6.5.4]
* yajC (QO259_12365): preprotein translocase subunit YajC [K03210]
* yidC (QO259_18965): YidC/Oxa1 family membrane protein insertase [K03217]
* hfq (QO259_11785): host factor-I protein [K03666]
* QO259_18910: PhzF family phenazine biosynthesis protein [K06998; EC 5.3.3.17]
* luxS (QO259_07045): S-ribosylhomocysteine lyase [K07173; EC 4.4.1.21]
* QO259_17510: S-ribosylhomocysteine lyase [K07173; EC 4.4.1.21]
* trbL (QO259_04435): type IV secretion system protein TrbL [K07344]
* QO259_11890: ATP-binding protein [K07645; EC 2.7.13.3]
* QO259_13890: HAMP domain-containing sensor histidine kinase [K07711; EC 2.7.13.3]
* glrR (QO259_13880): two-component system, NtrC family, response regulator GlrR [K07715]
* QO259_08535: transcriptional repressor [K09823]
* QO259_08825: dipeptide ABC transporter ATP-binding protein [K10823, K15583]
* QO259_14855: ABC transporter ATP-binding protein [K10823, K15583]
* ribD (QO259_03955): bifunctional diaminohydroxyphosphoribosylaminopyrimidine deaminase/5-amino-6-(5-phosphoribosylamino)uracil reductase RibD [K11752; EC 3.5.4.26, 1.1.1.193]
* QO259_09560: N-acyl homoserine lactonase family protein [K13075; EC 3.1.1.81]
* QO259_14810: peptide ABC transporter substrate-binding protein [K15580]
* QO259_14825: peptide ABC transporter substrate-binding protein [K15580]
* QO259_14835: peptide ABC transporter substrate-binding protein [K15580]
* QO259_14840: peptide ABC transporter substrate-binding protein [K15580]
* oppB (QO259_14845): oligopeptide ABC transporter permease OppB [K15581]
* QO259_14850: ABC transporter permease subunit [K15582]
* QO259_15920: efflux transporter outer membrane subunit [K18139]
* QO259_11995: Ig-like domain-containing protein [K20276]
